Organism: Treponema peruense. Proteins placed by automatic annotation (unreviewed entries).

Other members. Genes: efp (IWA51_03085, A0A7T3RED9)

Pathway: polypeptide chain elongation (protein biosynthesis) in Treponema peruense.
